Glycolysis in Cognatiyoonia sediminum

Class: Carbohydrate degradation. Proteins placed by automatic annotation (unreviewed entries).

Sub-pathway: D-glyceraldehyde 3-phosphate and glycerone phosphate from D-glucose
Step 2 of 4: glucose-6-phosphate isomerase (EC 5.3.1.9). Genes: pgi (SAMN05444003_0866, A0A1M5MJT6)
  alpha-D-glucose 6-phosphate = beta-D-fructose 6-phosphate [RHEA:11816]

Sub-pathway: D-glyceraldehyde 3-phosphate from glycerone phosphate
Step 1 of 1: triose-phosphate isomerase (EC 5.3.1.1). Genes: tpiA (SAMN05444003_0315, A0A1M5LIH1)
  D-glyceraldehyde 3-phosphate = dihydroxyacetone phosphate [RHEA:18585]

Sub-pathway: pyruvate from D-glyceraldehyde 3-phosphate
Step 2 of 5: phosphoglycerate kinase (EC 2.7.2.3). Genes: pgk (SAMN05444003_0888, A0A1M5MLA0)
  (2R)-3-phosphoglycerate + ATP = (2R)-3-phospho-glyceroyl phosphate + ADP [RHEA:14801]
Step 3 of 5: phosphoglycerate mutase (2,3-diphosphoglycerate-dependent) (EC 5.4.2.11); phosphoglycerate mutase (2,3-diphosphoglycerate-independent) (EC 5.4.2.12). Genes: gpmI (SAMN05444003_2613, A0A1M5RIQ1)
  (2R)-2-phosphoglycerate = (2R)-3-phosphoglycerate [RHEA:15901]
Step 4 of 5: phosphopyruvate hydratase (EC 4.2.1.11). Genes: eno (SAMN05444003_0394, A0A1M5LNI8)
  (2R)-2-phosphoglycerate = phosphoenolpyruvate + H2O [RHEA:10164]
Step 5 of 5: pyruvate kinase (EC 2.7.1.40). Genes: SAMN05444003_2625 (A0A1M5RJH0)
  pyruvate + ATP = phosphoenolpyruvate + ADP + H(+) [RHEA:18157]

Not placed at a step:
Other members. Genes: SAMN05444003_0889 (A0A1M5MM94)
